Organism: Schrenkiella parvula
Source: MapMan bin assignment (PLAZA 5.0)

Genes assigned to this bin (1):
- Sp7g34760

MapMan bin: Coenzyme metabolism > chlorophyll metabolism > chlorophyll catabolism > PAO-phyllobilin pathway > red chlorophyll catabolite reductase (RCCR)
Identifier: 7.13.2.5.4
Parent bin: Coenzyme metabolism > chlorophyll metabolism > chlorophyll catabolism > PAO-phyllobilin pathway
